PpGpp biosynthesis in Dellaglioa algida DSM 15638

Class: Purine metabolism. Proteins placed by automatic annotation (unreviewed entries).

Sub-pathway: ppGpp from GTP
Step 1 of 2: GTP diphosphokinase (EC 2.7.6.5). Genes: FC66_GL000283 (A0A0R1HQ95)
  GTP + ATP = guanosine 3'-diphosphate 5'-triphosphate + AMP [RHEA:22088]

Not placed at a step:
Other members. Genes: FC66_GL001484 (A0A0R1HS09)
